Cyanoamino acid metabolism - Flavobacterium agricola
KEGG pathway fag00460
Organism: Flavobacterium agricola (Prokaryotes > Bacteria > Bacteroidota > Flavobacterium)
The steps and any description are KEGG's general ones. This genome's genes are matched to them by orthology.
Only part of this genome's gene assignments is listed here.
Class: Metabolism > Metabolism of other amino acids

## Reactions
L-Asparagine => L-Aspartate. L-Asparagine + H2O <=> L-Aspartate + Ammonia (R00485, EC 3.5.1.1). Catalysed by L-asparaginase: K5I29_03630, K5I29_12490.
Glycine <=> L-Serine. 5,10-Methylenetetrahydrofolate + Glycine + H2O <=> Tetrahydrofolate + L-Serine (R00945, EC 2.1.2.1). Catalysed by glycine hydroxymethyltransferase: K5I29_06785.
